PpGpp biosynthesis in Micromonospora parathelypteridis

Class: Purine metabolism. Proteins placed by automatic annotation (unreviewed entries).

Sub-pathway: ppGpp from GTP
Step 1 of 2: GTP diphosphokinase (EC 2.7.6.5). Genes: HNR20_004970 (A0A840VUS4)
  GTP + ATP = guanosine 3'-diphosphate 5'-triphosphate + AMP [RHEA:22088]
